Medium-chain specific acyl-CoA dehydrogenase, mitochondrial (Acadm, UniProt P08503)

Organism: Rattus norvegicus
EC: 1.3.8.7
Copies in the complex: 4

Function
Acyl-CoA dehydrogenase specific for acyl chain lengths of 4 to 16 that catalyzes the initial step of fatty acid beta-oxidation. Utilizes the electron transfer flavoprotein (ETF) as an electron acceptor to transfer electrons to the main mitochondrial respiratory chain via ETF-ubiquinone oxidoreductase (ETF dehydrogenase).

Reactions catalysed
Hexanoyl-CoA + electron-transfer flavoprotein => (2E)-Hexenoyl-CoA + Reduced electron-transfer flavoprotein
Butyryl-CoA + electron-transfer flavoprotein <=> Crotonoyl-CoA + Reduced electron-transfer flavoprotein
Palmityl-CoA + electron-transfer flavoprotein => (2E)-Hexadecenoyl-CoA + Reduced electron-transfer flavoprotein
Tetradecanoyl-CoA  + electron-transfer flavoprotein => (2E)-Tetradecenoyl-CoA + Reduced electron-transfer flavoprotein
Lauroyl-CoA + electron-transfer flavoprotein => (2E)-Tetradecenoyl-CoA + Reduced electron-transfer flavoprotein
Decanoyl-CoA + electron-transfer flavoprotein => (2E)-Decenoyl-CoA + Reduced electron-transfer flavoprotein
Octanoyl-CoA + electron-transfer flavoprotein => (2E)-Octenoyl-CoA + Reduced electron-transfer flavoprotein
Isovaleryl-CoA + electron-transfer flavoprotein <=> 3-Methylcrotonyl-CoA + Reduced electron-transfer flavoprotein
Isobutyryl-CoA + electron-transfer flavoprotein <=> Methacrylyl-CoA + Reduced electron-transfer flavoprotein
2-Methylbutyryl-CoA + electron-transfer flavoprotein <=> Tiglyl-CoA + Reduced electron-transfer flavoprotein
Acrylyl-CoA + electron-transfer flavoprotein <=> Propionyl-CoA + Reduced electron-transfer flavoprotein
Lauroyl-CoA + electron-transfer flavoprotein => (2E)-Dodecenoyl-CoA + Reduced electron-transfer flavoprotein